L-lysine degradation via saccharopine pathway in Teladorsagia circumcincta

Class: Amino-acid degradation. Proteins placed by automatic annotation (unreviewed entries).

Other members. Genes: TELCIR_12795 (A0A2G9U5S9)
